A KEGG organism pathway
Organism: Macaca thibetana thibetana (Pere David's macaque) (Eukaryotes > Animals > Mammals > Primates)
The steps and any description are KEGG's general ones. This genome's genes are matched to them by orthology.

Interactions and regulation (reference wiring, genes placed by orthology):
  Key: -> activation, -| inhibition, => induced expression, =| repressed expression, --- binding, -+- dissociation, ..> indirect effect, -/- lost interaction, ... state change.
  CREBBP/EP300 --- HIF1A/EPAS1
  HIF1A/EPAS1 => SLC2A1; VEGFA; TGFB1/TGFB2/TGFB3; PDGFB; TGFA
  EGLN2/EGLN1/EGLN3 -> HIF1A/EPAS1
  ARNT/ARNT2 --- HIF1A/EPAS1
  HGF -> MET
  MET -> GAB1 (phosphorylation)
  MET -> GRB2
  GRB2 -> SOS1/SOS2
  GAB1 -> PIK3CA group (PIK3CA, PIK3CB, PIK3CD, PIK3R2, PIK3R1, PIK3R3); CRKL/CRK; PTPN11; GRB2
  PTPN11 ..> MAPK1/MAPK3
  MAPK1/MAPK3 -> ETS1; JUN (phosphorylation)
  CRKL/CRK -> RAPGEF1
  RAPGEF1 -> RAP1A/RAP1B/126937705 [RAP1B]
  PIK3CA group ..> AKT2/AKT3/AKT1
  AKT2/AKT3/AKT1 -| BAD
  BRAF/RAF1/ARAF -> MAP2K1/MAP2K2 (phosphorylation)
  MAP2K1/MAP2K2 -> MAPK1/MAPK3 (phosphorylation)
  RAC1/126954326 [RAC1] -> PAK1 group (PAK1, PAK2, PAK3, PAK4, PAK5, PAK6)
  CDC42/126953277 [CDC42] -> PAK1 group
  Fumarate -| EGLN2/EGLN1/EGLN3

Genes:
  PIK3CA (126947557): phosphatidylinositol 4,5-bisphosphate 3-kinase catalytic subunit alpha isoform [K00922; EC 2.7.1.153]
  PIK3CB (126948170): phosphatidylinositol 4,5-bisphosphate 3-kinase catalytic subunit beta isoform [K00922; EC 2.7.1.153]
  PIK3CD (126952893): phosphatidylinositol 4,5-bisphosphate 3-kinase catalytic subunit delta isoform isoform X1 [K00922; EC 2.7.1.153]
  FH (126942798): fumarate hydratase, mitochondrial [K01679; EC 4.2.1.2]
  BAD (126935617): Bcl-2-antagonist of cell death [K02158]
  PIK3R2 (126942202): phosphatidylinositol 3-kinase regulatory subunit beta isoform X1 [K02649]
  PIK3R1 (126956531): phosphatidylinositol 3-kinase regulatory subunit alpha isoform X1 [K02649]
  PIK3R3 (126961422): phosphatidylinositol 3-kinase regulatory subunit gamma isoform X1 [K02649]
  ETS1 (126936554): protein C-ets-1 isoform X1 [K02678]
  HRAS (126935869): GTPase HRas isoform X1 [K02833]
  SOS1 (126933534): son of sevenless [K03099]
  SOS2 (126958499): son of sevenless [K03099]
  CUL2 (126962982): cullin 2 [K03870]
  VHL (126947727): von Hippel-Lindau disease tumor supressor [K03871]
  VHLL (126952946): von Hippel-Lindau disease tumor supressor [K03871]
  126951410: elongin-C [K03872]
  ELOC (126961707): elongin-C [K03872]
  126963960: elongin-C [K03872]
  126934987: elongin-B [K03873]
  RAP1A (126930173): Ras-related protein Rap-1A [K04353]
  GRB2 (126939255): growth factor receptor-bound protein 2 [K04364]
  BRAF (126949633): B-Raf proto-oncogene serine/threonine-protein kinase [K04365; EC 2.7.11.1]
  RAF1 (126949054): RAF proto-oncogene serine/threonine-protein kinase [K04366; EC 2.7.11.1]
  MAP2K1 (126957976): mitogen-activated protein kinase kinase 1 [K04368; EC 2.7.12.2]
  MAP2K2 (126942673): mitogen-activated protein kinase kinase 2 [K04369; EC 2.7.12.2]
  MAPK1 (126929669): mitogen-activated protein kinase 1 [K04371; EC 2.7.11.24]
  MAPK3 (126944456): mitogen-activated protein kinase 3 isoform X1 [K04371; EC 2.7.11.24]
  RAC1 (126950508): ras-related C3 botulinum toxin substrate 1 isoform X1 [K04392]
  126954326: ras-related C3 botulinum toxin substrate 1-like [K04392]
  126953277: cell division control protein 42 homolog [K04393]
  CDC42 (126956242): cell division control protein 42 homolog isoform X1 [K04393]
  PAK1 (126935687): serine/threonine-protein kinase PAK 1 isoform X1 [K04409; EC 2.7.11.1]
  PAK2 (126947966): p21-activated kinase 2 [K04410; EC 2.7.11.1]
  CRKL (126929691): C-crk adapter molecule crk [K04438]
  CRK (126938875): C-crk adapter molecule crk [K04438]
  JUN (126962798): transcription factor AP-1 [K04448]
  AKT2 (126942032): RAC serine/threonine-protein kinase [K04456; EC 2.7.11.1]
  AKT3 (126943096): RAC serine/threonine-protein kinase [K04456; EC 2.7.11.1]
  AKT1 (126959416): RAC serine/threonine-protein kinase [K04456; EC 2.7.11.1]
  CREBBP (126944569): CREB-binding protein isoform X1 [K04498; EC 2.3.1.48]
  EP300 (126963565): histone acetyltransferase p300 isoform X1 [K04498; EC 2.3.1.48]
  MET (126951204): proto-oncogene tyrosine-protein kinase Met [K05099; EC 2.7.10.1]
  VEGFA (126952424): vascular endothelial growth factor A isoform X1 [K05448]
  HGF (126949900): hepatocyte growth factor isoform X1 [K05460]
  PAK3 (126946371): p21-activated kinase 3 [K05733; EC 2.7.11.1]
  PAK4 (126942009): p21-activated kinase 4 [K05734; EC 2.7.11.1]
  PAK6 (126959816): p21-activated kinase 6 [K05735; EC 2.7.11.1]
  PAK5 (126929039): p21-activated kinase 5 [K05736; EC 2.7.11.1]
  RAPGEF1 (126936885): Rap guanine nucleotide exchange factor 1 [K06277]
  CDKN1A (126952813): cyclin-dependent kinase inhibitor 1A [K06625]
  PTPN11 (126931454): tyrosine-protein phosphatase non-receptor type 11 [K07293; EC 3.1.3.48]
  SLC2A1 (126959708): solute carrier family 2, facilitated glucose transporter member 1 [K07299]
  KRAS (126931572): GTPase KRas [K07827]
  NRAS (126930824): GTPase NRas [K07828]
  RAP1B (126930986): Ras-related protein Rap-1B [K07836]
  126937705: Ras-related protein Rap-1B [K07836]
  HIF1A (126958962): hypoxia-inducible factor 1 alpha [K08268]
  TGFA (126934085): protransforming growth factor alpha isoform X1 [K08774]
  ARAF (126945567): A-Raf proto-oncogene serine/threonine-protein kinase [K08845; EC 2.7.11.1]
  EPAS1 (126934183): endothelial PAS domain-containing protein 1 isoform X1 [K09095]
  ARNT (126931516): aryl hydrocarbon receptor nuclear translocator isoform X1 [K09097]
  TFE3 (126945571): transcription factor E3 [K09105]
  EGLN2 (126942051): prolyl hydroxylase EGLN2 [K09592; EC 1.14.11.29]
  EGLN1 (126942488): egl nine homolog 1 [K09592; EC 1.14.11.29]
  EGLN3 (126959176): prolyl hydroxylase EGLN3 [K09592; EC 1.14.11.29]
  GAB1 (126954977): GRB2-associated-binding protein 1 [K09593]
  FLCN (126938799): folliculin [K09594]
  TGFB1 (126941768): transforming growth factor beta-1 proprotein isoform X1 [K13375]
  TGFB2 (126948495): transforming growth factor beta-2 proprotein isoform X1 [K13376]
  TGFB3 (126959539): transforming growth factor beta-3 proprotein [K13377]
  ARNT2 (126960044): aryl hydrocarbon receptor nuclear translocator 2 isoform X1 [K15589]
  PDGFB (126963759): platelet-derived growth factor subunit B [K17386]

This pathway is Renal cell carcinoma - Macaca thibetana thibetana (Pere David's macaque).
KEGG pathway mthb05211
Class: Human Diseases > Cancer: specific types
